L-histidine degradation into L-glutamate in Tenuifilum thalassicum

Class: Amino-acid degradation. Proteins placed by automatic annotation (unreviewed entries).

Sub-pathway: N-formimidoyl-L-glutamate from L-histidine
Step 1 of 3: histidine ammonia-lyase (EC 4.3.1.3). Genes: hutH (FHG85_00500, A0A7D3Y2G2)
  L-histidine = trans-urocanate + NH4(+) [RHEA:21232]
Step 2 of 3: urocanate hydratase (EC 4.2.1.49). Genes: FHG85_04115 (A0A7D4CG13)
  4-imidazolone-5-propanoate = trans-urocanate + H2O [RHEA:13101]
Step 3 of 3: imidazolonepropionase (EC 3.5.2.7). Genes: hutI (FHG85_05320, A0A7D4BDE6)
  4-imidazolone-5-propanoate + H2O = N-formimidoyl-L-glutamate [RHEA:23660]

Not placed at a step:
Other members. Genes: ftcD (FHG85_05330, A0A7D4CQU6)
